A KEGG organism pathway
Organism: Shinella oryzae (Prokaryotes > Bacteria > Alphaproteobacteria > Shinella)
Projected from a reference pathway through KEGG orthologs, so not all of it need apply to this organism.
Only part of this genome's gene assignments is listed here.

## Reactions
* Selenate => Adenylyl selenate. ATP + Selenate <=> Diphosphate + Adenylyl selenate (R04929, EC 2.7.7.4). Catalysed by sulfate adenylyltransferase subunit 1: cysN (K6301_03225); sulfate adenylyltransferase subunit 2: cysD (K6301_03230).
* L-Selenomethionine => Selenomethionyl-tRNA(Met). ATP + L-Selenomethionine + tRNA(Met) <=> AMP + Diphosphate + Selenomethionyl-tRNA(Met) (R04773, EC 6.1.1.10). Catalysed by methionyl-tRNA synthetase: metG (K6301_06805).
* Selenite => Hydrogen selenide. Hydrogen selenide + 3 NADP+ + 3 H2O <=> Selenite + 3 NADPH + 5 H+ (R03596, EC 1.8.1.9). Catalysed by thioredoxin reductase (NADPH): trxB (K6301_09990).
* Methylselenic acid => Methaneselenol. 2 NADPH + 2 H+ + Methylselenic acid <=> 2 NADP+ + 2 H2O + Methaneselenol (R09372, EC 1.8.1.9). Catalysed by thioredoxin reductase (NADPH): trxB.

Name of this pathway: Selenocompound metabolism - Shinella oryzae
KEGG pathway soj00450
Class: Metabolism > Metabolism of other amino acids
